A KEGG organism pathway
Organism: Rosistilla ulvae (Prokaryotes > Bacteria > Planctomycetota > Rosistilla)
Derived from the reference map by orthology, which does not show that the pathway is active here.

Reaction sequence 1 (genes listed for only part of it):
Step 1: Tetrahydrofolate <=> 5,10-Methylenetetrahydrofolate. 5,10-Methylenetetrahydrofolate + Glycine + H2O <=> Tetrahydrofolate + L-Serine (R00945, EC 2.1.2.1). Catalysed by glycine hydroxymethyltransferase: glyA (EC9_23540).
Step 2: 5,10-Methylenetetrahydrofolate <=> 5,10-Methenyltetrahydrofolate. 5,10-Methylenetetrahydrofolate + NADP+ <=> 5,10-Methenyltetrahydrofolate + NADPH (R01220, EC 1.5.1.5). Catalysed by methylenetetrahydrofolate/methylenetetrahydromethanopterin dehydrogenase (NADP+): mtdA (EC9_20900); methylenetetrahydrofolate dehydrogenase (NADP+) / methenyltetrahydrofolate cyclohydrolase: folD (EC9_36350).
Step 3: 5,10-Methenyltetrahydrofolate <=> 10-Formyltetrahydrofolate. 5,10-Methenyltetrahydrofolate + H2O <=> 10-Formyltetrahydrofolate + H+ (R01655, EC 3.5.4.9). Catalysed by methylenetetrahydrofolate dehydrogenase (NADP+) / methenyltetrahydrofolate cyclohydrolase: folD.
Step 4: 10-Formyltetrahydrofolate <=> Tetrahydrofolate. Reaction R00943. No gene is listed for this step.

Further reactions:
- 5-Methyltetrahydrofolate <=> Tetrahydrofolate. 5-Methyltetrahydrofolate + L-Homocysteine <=> Tetrahydrofolate + L-Methionine (R00946, EC 2.1.1.13). Catalysed by 5-methyltetrahydrofolate--homocysteine methyltransferase: metH (EC9_10930).
- Tetrahydrofolate <=> 5,10-Methylenetetrahydrofolate. [Protein]-S8-aminomethyldihydrolipoyllysine + Tetrahydrofolate <=> Dihydrolipoylprotein + 5,10-Methylenetetrahydrofolate + Ammonia (R04125, EC 2.1.2.10). Catalysed by glycine cleavage system T protein (aminomethyltransferase): gcvT (EC9_01020).
- 5,10-Methylenetetrahydrofolate <=> Dihydrofolate. dUMP + 5,10-Methylenetetrahydrofolate <=> Dihydrofolate + dTMP (R02101, EC 2.1.1.45). Catalysed by thymidylate synthase: thyA (EC9_17690).
- Dihydrofolate <=> Tetrahydrofolate. Tetrahydrofolate + NAD+ <=> Dihydrofolate + NADH + H+ (R00936, EC 1.5.1.3). Catalysed by dihydrofolate reductase: dhfrIII (EC9_44760), folA_2 (EC9_46110).
- Dihydrofolate <=> Tetrahydrofolate. Tetrahydrofolate + NADP+ <=> Dihydrofolate + NADPH + H+ (R00939, EC 1.5.1.3). Catalysed by dihydrofolate reductase: dhfrIII, folA_2.
- 5,10-Methylenetetrahydrofolate => 5-Methyltetrahydrofolate. 5-Methyltetrahydrofolate + NAD+ <=> 5,10-Methylenetetrahydrofolate + NADH + H+ (R07168, EC 1.5.1.54). Catalysed by methylenetetrahydrofolate reductase (NADH): metF (EC9_35500).
- 5,10-Methenyltetrahydrofolate => Folinic acid. Folinic acid <=> 5,10-Methenyltetrahydrofolate + H2O (R02300, EC 2.1.2.10). Catalysed by glycine cleavage system T protein (aminomethyltransferase): gcvT.
- Folinic acid => 5,10-Methenyltetrahydrofolate. ATP + Folinic acid + H+ <=> ADP + Orthophosphate + 5,10-Methenyltetrahydrofolate (R02301, EC 6.3.3.2). Catalysed by 5-formyltetrahydrofolate cyclo-ligase: EC9_07810.
- 5,10-Methenyltetrahydrofolate => Tetrahydrofolate. 5'-Phosphoribosylglycinamide + 5,10-Methenyltetrahydrofolate + H2O <=> 5'-Phosphoribosyl-N-formylglycinamide + Tetrahydrofolate (R04326, EC 2.1.2.2). Catalysed by phosphoribosylglycinamide formyltransferase 1: purN (EC9_18710).
- 10-Formyltetrahydrofolate => Tetrahydrofolate. 10-Formyltetrahydrofolate + H2O <=> Formate + Tetrahydrofolate (R00944, EC 3.5.1.10). Catalysed by formyltetrahydrofolate deformylase: purU (EC9_24610).
- 10-Formyltetrahydrofolate => Tetrahydrofolate. L-Methionyl-tRNA + 10-Formyltetrahydrofolate <=> Tetrahydrofolate + N-Formylmethionyl-tRNA (R03940, EC 2.1.2.9). Catalysed by methionyl-tRNA formyltransferase: fmt (EC9_30120).
- 10-Formyltetrahydrofolate <=> Tetrahydrofolate. 10-Formyltetrahydrofolate + 5'-Phosphoribosylglycinamide <=> Tetrahydrofolate + 5'-Phosphoribosyl-N-formylglycinamide (R04325, EC 2.1.2.2). Catalysed by phosphoribosylglycinamide formyltransferase 1: purN.
- 10-Formyltetrahydrofolate <=> Tetrahydrofolate. 10-Formyltetrahydrofolate + 1-(5'-Phosphoribosyl)-5-amino-4-imidazolecarboxamide <=> Tetrahydrofolate + 1-(5'-Phosphoribosyl)-5-formamido-4-imidazolecarboxamide (R04560, EC 2.1.2.3). Catalysed by phosphoribosylaminoimidazolecarboxamide formyltransferase / IMP cyclohydrolase: purH (EC9_31750).
- Folate => Tetrahydrofolate. Tetrahydrofolate + 2 NAD+ <=> Folate + 2 NADH + 2 H+ (R00937, EC 1.5.1.3). Catalysed by dihydrofolate reductase: dhfrIII, folA_2.
- Folate => Tetrahydrofolate. Tetrahydrofolate + 2 NADP+ <=> Folate + 2 NADPH + 2 H+ (R00940, EC 1.5.1.3). Catalysed by dihydrofolate reductase: dhfrIII, folA_2.
- Folate <=> Dihydrofolate. Dihydrofolate + NAD+ <=> Folate + NADH + H+ (R02235, EC 1.5.1.3). Catalysed by dihydrofolate reductase: dhfrIII, folA_2.
- Folate <=> Dihydrofolate. Dihydrofolate + NADP+ <=> Folate + NADPH + H+ (R02236, EC 1.5.1.3). Catalysed by dihydrofolate reductase: dhfrIII, folA_2.

Name of this pathway: One carbon pool by folate - Rosistilla ulvae
KEGG pathway ruv00670
Class: Metabolism > Metabolism of cofactors and vitamins

Modules complete in this genome:
- Glycine cleavage system (M00621)
